A KEGG organism pathway
Organism: Panthera pardus (leopard) (Eukaryotes > Animals > Mammals > Carnivora)
Genes are placed on KEGG's reference pathway by orthology. The organism may not use every step.

Interactions and regulation (reference wiring, genes placed by orthology)
- Key: -> activation, -| inhibition, => induced expression, =| repressed expression, --- binding, -+- dissociation, ..> indirect effect, -/- lost interaction, ... state change.
- LAMA1/LAMA2 --- DAG1
- DAG1 --- DAG1
- DAG1 --- DMD
- DMD --- ACTB/ACTG1
- ITGB1 group (ITGB1, ITGB4, ITGB5, ITGB6, ITGB7, ITGB8) --- ACTB/ACTG1
- SSPN --- the complex of SGCD + SGCG/SGCZ + SGCB + SGCA/SGCE
- DTNA --- the complex of SNTA1/SNTB2/SNTB1 + NOS1 + DMD
- CAV3 --- NOS1
- TNNC1 --- TNNI3; TNNT2
- TNNT2 --- TNNI3; TPM2/TPM3/TPM4
- TNNI3 --- ACTC1
- ACTC1 --- TPM2/TPM3/TPM4

Genes
- 109277113: peptidyl-dipeptidase A [K01283; EC 3.4.15.1]
- 109277114: peptidyl-dipeptidase A [K01283; EC 3.4.15.1]
- TNF (109260532): tumor necrosis factor [K03156]
- CACNA1C (109276255): voltage-dependent L-type calcium channel subunit alpha-1C isoform X1 [K04850]
- CACNA1D (109247930): voltage-dependent L-type calcium channel subunit alpha-1D isoform X1 [K04851]
- CACNA1F (109248097): voltage-dependent L-type calcium channel subunit alpha-1F isoform X1 [K04853]
- CACNA1S (109256096): voltage-dependent L-type calcium channel subunit alpha-1S [K04857]
- CACNA2D1 (109268153): voltage-dependent calcium channel alpha-2/delta-1 [K04858]
- CACNA2D2 (109247849): voltage-dependent calcium channel alpha-2/delta-2 [K04859]
- CACNA2D3 (109279120): voltage-dependent calcium channel alpha-2/delta-3 [K04860]
- CACNA2D4 (109276252): voltage-dependent calcium channel alpha-2/delta-4 [K04861]
- CACNB1 (109247407): voltage-dependent calcium channel beta-1 [K04862]
- CACNB2 (109273668): voltage-dependent calcium channel beta-2 [K04863]
- CACNB3 (109249047): voltage-dependent calcium channel beta-3 [K04864]
- CACNB4 (109271149): voltage-dependent calcium channel beta-4 [K04865]
- CACNG1 (109277063): voltage-dependent calcium channel gamma-1 [K04866]
- CACNG2 (109265512): voltage-dependent calcium channel gamma-2 [K04867]
- CACNG3 (109255585): voltage-dependent calcium channel gamma-3 [K04868]
- CACNG4 (109277062): voltage-dependent calcium channel gamma-4 [K04869]
- CACNG5 (109277061): voltage-dependent calcium channel gamma-5 [K04870]
- CACNG6 (109259281): voltage-dependent calcium channel gamma-6 [K04871]
- CACNG7 (109259276): voltage-dependent calcium channel gamma-7 [K04872]
- CACNG8 (109259238): voltage-dependent calcium channel gamma-8 [K04873]
- RYR2 (109248970): ryanodine receptor 2 [K04962]
- IL6 (109263814): interleukin-6 isoform X1 [K05405]
- IGF1 (109265419): insulin-like growth factor I isoform X1 [K05459]
- LAMA1 (109248611): laminin subunit alpha-1 isoform X1 [K05637]
- LAMA2 (109260619): laminin subunit alpha-2 [K05637]
- ACTB (109251167): actin, cytoplasmic 1 [K05692]
- ACTG1 (109276785): actin, cytoplasmic 2 [K05692]
- ITGB1 (109276308): integrin beta-1 isoform X1 [K05719]
- SLC8A2 (109253165): sodium/calcium exchanger 2 isoform X1 [K05849]
- SLC8A1 (109265357): sodium/calcium exchanger 1 isoform X1 [K05849]
- SLC8A3 (109268240): sodium/calcium exchanger 3 isoform X1 [K05849]
- ATP2A3 (109255119): sarcoplasmic/endoplasmic reticulum calcium ATPase 3 isoform X1 [K05853; EC 7.2.2.10]
- ATP2A1 (109256497): sarcoplasmic/endoplasmic reticulum calcium ATPase 1 isoform X1 [K05853; EC 7.2.2.10]
- ATP2A2 (109277669): sarcoplasmic/endoplasmic reticulum calcium ATPase 2 [K05853; EC 7.2.2.10]
- TNNC1 (109247906): troponin C, slow skeletal and cardiac muscles [K05865]
- DAG1 (109247807): dystroglycan 1 [K06265]
- ITGA2B (109258195): integrin alpha-IIb [K06476]
- ITGA1 (109275894): integrin alpha-1 isoform X1 [K06480]
- ITGA2 (109275896): integrin alpha-2 [K06481]
- ITGA3 (109247309): integrin alpha-3 isoform X1 [K06482]
- ITGA4 (109273952): integrin alpha-4 isoform X1 [K06483]
- ITGA5 (109249251): integrin alpha-5 [K06484]
- ITGA6 (109273006): integrin alpha-6 isoform X1 [K06485]
- ITGAV (109274234): integrin alpha-V [K06487]
- ITGB4 (109276923): integrin beta-4 isoform X1 [K06525]
- ITGA7 (109270291): integrin alpha-7 isoform X1 [K06583]
- ITGA8 (109273690): integrin alpha-8 [K06584]
- ITGA9 (109248733): integrin alpha-9 [K06585]
- ITGA10 (109259168): integrin alpha-10 isoform X1 [K06586]
- ITGA11 (109262786): integrin alpha-11 isoform X1 [K06587]
- ITGB5 (109266512): integrin beta-5 isoform X1 [K06588]
- ITGB6 (109271789): integrin beta-6 isoform X1 [K06589]
- ITGB7 (109249190): integrin beta-7 [K06590]
- ITGB8 (109263803): integrin beta-8 [K06591]
- PRKAA2 (109266797): 5'-AMP-activated protein kinase catalytic subunit alpha-2 isoform X1 [K07198; EC 2.7.11.31]
- PRKAA1 (109275841): 5'-AMP-activated protein kinase catalytic subunit alpha-1 isoform X1 [K07198; EC 2.7.11.31]
- PRKAB2 (109259142): 5'-AMP-activated protein kinase subunit beta-2 isoform X1 [K07199]
- PRKAB1 (109277549): 5'-AMP-activated protein kinase subunit beta-1 [K07199]
- PRKAG1 (109249057): 5'-AMP-activated protein kinase subunit gamma-1 isoform X1 [K07200]
- PRKAG2 (109252396): 5'-AMP-activated protein kinase subunit gamma-2 isoform X1 [K07200]
- PRKAG3 (109265053): 5'-AMP-activated protein kinase subunit gamma-3 isoform X1 [K07200]
- DES (109265022): desmin [K07610]
- TPM3 (109256216): tropomyosin 3 [K09290]
- AGT (109248942): angiotensinogen [K09821]
- MYL2 (109277655): myosin regulatory light chain 2, ventricular/cardiac muscle isoform [K10351]
- DMD (109249343): dystrophin [K10366]
- TPM2 (109270167): tropomyosin 2 [K10374]
- TPM4 (109247528): tropomyosin 4 [K10375]
- TNNI3 (109259919): troponin I, cardiac muscle isoform X1 [K12044]
- TNNT2 (109256136): troponin T, cardiac muscle [K12045]
- ACTC1 (109263206): actin, alpha cardiac muscle [K12314]
- SGCD (109276011): delta-sarcoglycan [K12563]
- SGCG (109266169): gamma-sarcoglycan [K12564]
- SGCA (109247303): alpha-sarcoglycan [K12565]
- SGCB (109279221): beta-sarcoglycan [K12566]
- TTN (109273778): LOW QUALITY PROTEIN: titin [K12567; EC 2.7.11.1]
- MYBPC3 (109245117): myosin-binding protein C, cardiac-type [K12568]
- EMD (109259872): emerin [K12569]
- LMNA (109256198): lamin [K12641]
- MYL3 (109247726): myosin light chain 3 [K12749]
- CAV3 (109254405): caveolin-3 [K12959]
- NOS1 (109277571): nitric oxide synthase, brain isoform X1 [K13240; EC 1.14.13.39]
- 109257972: transforming growth factor beta-1-like isoform X1 [K13375]
- TGFB1 (109258015): transforming growth factor beta-1 isoform X1 [K13375]
- TGFB2 (109276581): transforming growth factor beta-2 isoform X1 [K13376]
- TGFB3 (109253865): transforming growth factor beta-3 isoform X1 [K13377]
- EDN1 (109249630): endothelin-1 isoform X1 [K16366]
- SSPN (109268754): sarcospan [K22194]
- SNTA1 (109272555): alpha-syntrophin [K24063]
- SNTB2 (109270617): beta-syntrophin [K24064]
- SNTB1 (109273212): beta-syntrophin [K24064]
- DTNA (109276417): dystrobrevin alpha [K26998]
- SGCE (109263706): epsilon-sarcoglycan [K27061]
- SGCZ (109277219): zeta-sarcoglycan [K27062]

This pathway is Hypertrophic cardiomyopathy - Panthera pardus (leopard).
KEGG pathway ppad05410
Class: Human Diseases > Cardiovascular disease
